# RNA biosynthesis > RNA polymerase II-dependent transcription > transcription elongation > SPT6-IWS1 transcription elongation complex

Organism: Lupinus albus
Source: MapMan bin assignment (PLAZA 5.0)

RNA biosynthesis > RNA polymerase II-dependent transcription > transcription elongation > SPT6-IWS1 transcription elongation complex > component SPT6 (3):
Lalb_Chr24g0400581, Lalb_Chr15g0079261, Lalb_Chr14g0365421

RNA biosynthesis > RNA polymerase II-dependent transcription > transcription elongation > SPT6-IWS1 transcription elongation complex > component IWS1 (1):
Lalb_Chr09g0325421

Identifier: 15.3.5.4
Parent bin: RNA biosynthesis > RNA polymerase II-dependent transcription > transcription elongation
Child terms with annotated genes: RNA biosynthesis > RNA polymerase II-dependent transcription > transcription elongation > SPT6-IWS1 transcription elongation complex > component SPT6 (3); RNA biosynthesis > RNA polymerase II-dependent transcription > transcription elongation > SPT6-IWS1 transcription elongation complex > component IWS1 (1)
